MapMan bin: Chromatin organisation > nucleosome remodeling > CHD chromatin remodeling activities
Species: Zostera marina
Database: MapMan bin assignment (PLAZA 5.0)
Identifier: 12.4.7
Parent bin: Chromatin organisation > nucleosome remodeling
Child terms with annotated genes: Chromatin organisation > nucleosome remodeling > CHD chromatin remodeling activities > CHD1-type chromatin remodeling factor (CHR5) (1); Chromatin organisation > nucleosome remodeling > CHD chromatin remodeling activities > CHD3-type chromatin remodeling factor (PKL/PKR) (2)

Chromatin organisation > nucleosome remodeling > CHD chromatin remodeling activities > CHD1-type chromatin remodeling factor (CHR5) (1):
- Zosma03g30710

Chromatin organisation > nucleosome remodeling > CHD chromatin remodeling activities > CHD3-type chromatin remodeling factor (PKL/PKR) (2):
Zosma03g06310 Zosma05g20100
